Chorismate biosynthesis in Actinopolymorpha singaporensis

Class: Metabolic intermediate biosynthesis. Proteins placed by automatic annotation (unreviewed entries).

Sub-pathway: chorismate from D-erythrose 4-phosphate and phosphoenolpyruvate
Step 1 of 7: 3-deoxy-7-phosphoheptulonate synthase (EC 2.5.1.54). Genes: SAMN04489717_4852 (A0A1H1X7N2), SAMN04489717_4965 (A0A1H1XG36)
  D-erythrose 4-phosphate + phosphoenolpyruvate + H2O = 7-phospho-2-dehydro-3-deoxy-D-arabino-heptonate + phosphate [RHEA:14717]
Step 2 of 7: 3-dehydroquinate synthase (EC 4.2.3.4). Genes: aroB (SAMN04489717_4086, A0A1H1VIX1)
  7-phospho-2-dehydro-3-deoxy-D-arabino-heptonate = 3-dehydroquinate + phosphate [RHEA:21968]
Step 3 of 7: 3-dehydroquinate dehydratase (EC 4.2.1.10). Genes: aroQ (SAMN04489717_4090, A0A1H1VIS7)
  3-dehydroquinate = 3-dehydroshikimate + H2O [RHEA:21096]
Step 5 of 7: shikimate kinase (EC 2.7.1.71). Genes: aroK (SAMN04489717_4085, A0A1H1VK29)
  shikimate + ATP = 3-phosphoshikimate + ADP + H(+) [RHEA:13121]
Step 6 of 7: 3-phosphoshikimate 1-carboxyvinyltransferase (EC 2.5.1.19). Genes: aroA (SAMN04489717_1248, A0A1H1NI68), aroA (SAMN04489717_5600, A0A1H1YPG5)
  3-phosphoshikimate + phosphoenolpyruvate = 5-O-(1-carboxyvinyl)-3-phosphoshikimate + phosphate [RHEA:21256]
Step 7 of 7: chorismate synthase (EC 4.2.3.5). Genes: aroC (SAMN04489717_4084, A0A1H1VJS1)
  5-O-(1-carboxyvinyl)-3-phosphoshikimate = chorismate + phosphate [RHEA:21020]
